Peptidyl-diphthamide biosynthesis in Collichthys lucidus

Class: Protein modification. Proteins placed by automatic annotation (unreviewed entries).

Member: diphthine--ammonia ligase (EC 6.3.1.14). Genes: D9C73_020874 (A0A4U5VI64)
  diphthine-[translation elongation factor 2] + NH4(+) + ATP = diphthamide-[translation elongation factor 2] + AMP + diphosphate + H(+) [RHEA:19753]
Member: 2-(3-amino-3-carboxypropyl)histidine synthase (EC 2.5.1.108). Genes: D9C73_014979 (A0A4U5V3H7)
  L-histidyl-[translation elongation factor 2] + S-adenosyl-L-methionine = 2-[(3S)-amino-3-carboxypropyl]-L-histidyl-[translation elongation factor 2] + S-methyl-5'-thioadenosine + H(+) [RHEA:36783]
Member: diphthine methyl ester synthase (EC 2.1.1.314). Genes: D9C73_009346 (A0A4U5ULX1)
  2-[(3S)-amino-3-carboxypropyl]-L-histidyl-[translation elongation factor 2] + 4 S-adenosyl-L-methionine = diphthine methyl ester-[translation elongation factor 2] + 4 S-adenosyl-L-homocysteine + 3 H(+) [RHEA:42652]
Other members. Genes: D9C73_022163 (A0A4U5VIT2), D9C73_022054 (A0A4U5VJC7)
